Geraniol degradation in Enterobacter chengduensis
Subsystem of 2494701.30 (emmamglass/ProbioticsAndWomensHealth), a genome-scale metabolic model of Enterobacter chengduensis. It holds 4 reactions and 6 genes.
The model file names no subsystems; reactions are grouped by the subsystem or pathway that their identifiers have in BiGG, VMH, KEGG or MetaCyc, so a group may be only a fragment of its pathway.
The model names genes by KEGG entries, such as echg:FY206_17410. These are probably homologs, not this organism's own genes.

reaction | equation | compartment | EC | gene rule | PMID
3-hydroxy-5-methylhex-4-enoyl-CoA hydro-lyase | (2E)-5-Methylhexa-2,4-dienoyl-CoA + H2O <-> 3-Hydroxy-5-methylhex-4-enoyl-CoA | cytosol | 4.2.1.-, 4.2.1.17 | echg:FY206_17410 or cser:CCO03_16235 or echg:FY206_23405 or echg:FY206_11735 | -
3-hydroxy-5-methylhex-4-enoyl-CoA:NAD+ oxidoreductase | 3-Hydroxy-5-methylhex-4-enoyl-CoA + NAD <-> 5-Methyl-3-oxo-4-hexenoyl-CoA + NADH + H+ | cytosol | 1.1.1.35 | echg:FY206_17410 or echg:FY206_23405 | -
3-methylcrotonyl-CoA:acetyl-CoA C-acyltransferase | CoA + 5-Methyl-3-oxo-4-hexenoyl-CoA <-> Acetyl-CoA + Dimethylacryloyl-CoA | cytosol | 2.3.1.-, 2.3.1.16 | echg:FY206_17415 or echg:FY206_23410 | -
7-methyl-3-oxo-6-octenoyl-CoA:acetyl-CoA C-acyltransferase | 7-Methyl-3-oxo-6-octenoyl-CoA + CoA <-> 5-Methylhex-4-enoyl-CoA + Acetyl-CoA | cytosol | 2.3.1.-, 2.3.1.16 | echg:FY206_17415 or echg:FY206_23410 | -

Genes: echg:FY206_17410, echg:FY206_23405, cser:CCO03_16235, echg:FY206_11735, echg:FY206_17415, echg:FY206_23410